Photosynthesis > photophosphorylation > photosystem II > PS-II complex > reaction center complex > cytochrome b559 heterodimer
Beta vulgaris, MapMan bin assignment (PLAZA 5.0)

Identifier: 1.1.1.2.1.5
Parent bin: Photosynthesis > photophosphorylation > photosystem II > PS-II complex > reaction center complex
Child terms with annotated genes: Photosynthesis > photophosphorylation > photosystem II > PS-II complex > reaction center complex > cytochrome b559 heterodimer > component alpha/PsbE (5)

Photosynthesis > photophosphorylation > photosystem II > PS-II complex > reaction center complex > cytochrome b559 heterodimer > component alpha/PsbE (5):
EL10As15g24129 EL10Ac6g15046 EL10As12g24028 EL10As28g24251 EL10Ac5g11232
